A KEGG organism pathway
Organism: Thalassolituus oleivorans MIL-1 (Prokaryotes > Bacteria > other Gammaproteobacteria > Thalassolituus)
Projected from a reference pathway through KEGG orthologs, so not all of it need apply to this organism.

Genes:
* TOL_0033: TolC subfamily outer membrane protein [K12340]
* TOL_0610: Type II secretory pathway, component PulD [K02453]
* TOL_0609: hypothetical protein [K02452]
* TOL_1762: general secretion pathway protein F [K02455]
* TOL_1761: general secretion pathway protein G [K02456]
* TOL_1760: hypothetical protein [K02457]
* TOL_1759: hypothetical protein [K02458]
* TOL_1758: hypothetical protein [K02459]
* TOL_1757: hypothetical protein [K02460]
* TOL_1756: hypothetical protein [K02461]
* TOL_1755: hypothetical protein [K02462]
* TOL_1763: general secretory pathway component, cryptic [K02454; EC 7.4.2.8]
* TOL_3581: Type II secretory pathway, ATPase PulE/Tfp pilus assembly pathway, ATPase PilB [K02454; EC 7.4.2.8]
* TOL_1313: protein-export membrane protein SecD [K03072]
* TOL_1314: protein-export membrane protein SecF [K03074]
* TOL_3463: translocase [K03073]
* TOL_2720: preprotein translocase, SecG subunit [K03075]
* TOL_3430: preprotein translocase subunit SecY [K03076]
* TOL_1312: YajC [K03210]
* yidC (TOL_3729): membrane protein insertase [K03217]
* TOL_0810: preprotein translocase subunit SecA [K03070; EC 7.4.2.8]
* ftsY (TOL_0136): signal recognition particle receptor [K03110]
* TOL_2976: protein-export protein SecB [K03071]
* ffh (TOL_0974): signal recognition particle GTPase [K03106; EC 3.6.5.4]
* TOL_0233: tatA gene product [K03116]
* TOL_0232: hypothetical protein [K03117]
* TOL_0231: Twin-arginine translocation protein TatC [K03118]
* TOL_0387: hypothetical protein [K11904]
* TOL_0388: hemolysin-coregulated protein [K11903]
* TOL_0367: hypothetical protein [K11906]
* TOL_0370: type VI secretion protein IcmF [K11891]
* TOL_0369: DotU [K11892]
* TOL_0379: type VI secretion ATPase, ClpV1 family [K11907]
* TOL_0366: hypothetical protein [K11913]

Name of this pathway: Bacterial secretion system - Thalassolituus oleivorans MIL-1
KEGG pathway tol03070
Class: Environmental Information Processing > Membrane transport
